L-arginine degradation VI (arginase 2 pathway)

Organism: Panicum hallii
Source: PhalliiCyc enzyme list, placed on PMN pathways by enzyme name (computationally predicted pathway/genome database)

Identifier: ARG-PRO-PWY
Pathway class: L-arginine Degradation
Linked pathways: L-proline -> L-proline degradation
Evidence in the reference record: computational

Summary (from the reference record of this pathway):
In AraCyc: The existence of this pathway in Arabidopsis is supported by literature evidence. Arabidopsis enzymes were found for each step of this pathway, suggesting its existence in this organism. However the pathway as it is presented remains to be confirmed. The computational assignment of enzymes and genes to the pathway remains to be validated. In the meantime, more information on curated enzymes from other species can be obtained by clicking on the pathway unification link to MetaCyc (see below).

Reaction steps:
1. H2O + L-arginine => urea + L-ornithine (EC 3.5.3.1; ARGINASE-RXN)
   enzyme: arginase, encoded by Pahal.7G008500
2. L-ornithine + 2-oxoglutarate => L-glutamate + L-glutamate 5-semialdehyde (EC 2.6.1.13; ORNITHINE-GLU-AMINOTRANSFERASE-RXN)
   enzyme: ornithine aminotransferase, encoded by Pahal.9G154200
3. L-glutamate 5-semialdehyde <=> H+ + H2O + (S)-1-pyrroline-5-carboxylate (SPONTPRO-RXN; spontaneous)
4. (S)-1-pyrroline-5-carboxylate + NAD(P)H + 2 H+ => L-proline + NAD(P)+ (EC 1.5.1.2; PYRROLINECARBREDUCT-RXN)
   enzyme: pyrroline-5-carboxylate reductase, encoded by Pahal.5G021000, Pahal.8G152100

Genes (4): Pahal.7G008500, Pahal.9G154200, Pahal.5G021000, Pahal.8G152100
